Hyaluronan biosynthesis in Aramus guarauna

Class: Glycan biosynthesis. Proteins placed by automatic annotation (unreviewed entries).

Member: hyaluronan synthase (EC 2.4.1.212). Genes: Has2 (ARAGUA_R01316, A0A7L1T5V1)
  [hyaluronan](n) + UDP-N-acetyl-alpha-D-glucosamine = N-acetyl-beta-D-glucosaminyl-(1->4)-[hyaluronan](n) + UDP + H(+) [RHEA:20465]
  N-acetyl-beta-D-glucosaminyl-(1->4)-[hyaluronan](n) + UDP-alpha-D-glucuronate = [hyaluronan](n+1) + UDP + H(+) [RHEA:12528]
